Cell wall organisation > Casparian strip formation > regulatory protein (ESB1)
Punica granatum, MapMan bin assignment (PLAZA 5.0)

Identifier: 21.10.2
Parent bin: Cell wall organisation > Casparian strip formation

Genes assigned to this bin (2):
- PGR119G0129
- PGR119G1465
